1,4-dihydroxy-2-naphthoate biosynthesis in Bacillus cereus ATCC 14579

Class: Quinol/quinone metabolism. Proteins placed by automatic annotation (unreviewed entries).

Sub-pathway: 1,4-dihydroxy-2-naphthoate from chorismate
Step 3 of 7: 2-succinyl-6-hydroxy-2,4-cyclohexadiene-1-carboxylate synthase (EC 4.2.99.20). Genes: menH (BC_4854, Q816H8)
  5-enolpyruvoyl-6-hydroxy-2-succinyl-cyclohex-3-ene-1-carboxylate = (1R,6R)-6-hydroxy-2-succinyl-cyclohexa-2,4-diene-1-carboxylate + pyruvate [RHEA:25597]
Step 6 of 7: 1,4-dihydroxy-2-naphthoyl-CoA synthase (EC 4.1.3.36). Genes: menB (BC_4853, Q816H9)
  2-succinylbenzoyl-CoA + H(+) = 1,4-dihydroxy-2-naphthoyl-CoA + H2O [RHEA:26562]
